Organism: Furnarius figulus. Proteins placed by automatic annotation (unreviewed entries).

Other members. Genes: Pias1 (FURFIG_R07774, A0A7K5AIX7), Nsmce2 (FURFIG_R04292, A0A7K5B2Y6), Pias2 (FURFIG_R02734, A0A7K5B682), Pias4 (FURFIG_R00917, A0A7K5BCU3)

Pathway: protein sumoylation (protein modification) in Furnarius figulus.
